Pyridoxal phosphate biosynthesis in Leptodesmis sichuanensis A121

Genome GCF_021379005.1 (Cyanobacteriota); 5 of 8 orthologous groups present.

- PdxB, 4-phosphoerythronate dehydrogenase (COG1052; EC 1.1.1.290): KIK02_RS00485 (WP_233745326.1, 337 aa)
  4-phospho-D-erythronate + NAD(+) = (R)-3-hydroxy-2-oxo-4-phosphooxybutanoate + NADH + H(+)
- dxs, Deoxyxylulose-5-phosphate synthase (COG1154; EC 2.2.1.7): KIK02_RS16115 (WP_233743611.1, 636 aa)
  D-glyceraldehyde 3-phosphate + pyruvate + H(+) = 1-deoxy-D-xylulose 5-phosphate + CO2
- pdxA, 4-hydroxy-L-threonine phosphate dehydrogenase PdxA (COG1995; EC 1.1.1.262): KIK02_RS16880 (WP_233743741.1, 364 aa)
  4-(phosphooxy)-L-threonine + NAD(+) = 3-amino-2-oxopropyl phosphate + CO2 + NADH
- pdxJ, Pyridoxine 5'-phosphate synthase PdxJ (COG0854; EC 2.6.99.2): KIK02_RS23550 (WP_233744939.1, 240 aa)
  3-amino-2-oxopropyl phosphate + 1-deoxy-D-xylulose 5-phosphate = pyridoxine 5'-phosphate + phosphate + 2 H2O + H(+)
- pdxH, Pyridoxine/pyridoxamine 5'-phosphate oxidase (COG0259; EC 1.4.3.5): KIK02_RS14355 (WP_233743288.1, 214 aa)
  (1) pyridoxamine 5'-phosphate + O2 + H2O = pyridoxal 5'-phosphate + H2O2 + NH4(+). (2) pyridoxine 5'-phosphate + O2 = pyridoxal 5'-phosphate + H2O2
Not found in this genome: pdxK (COG2240), SNZ1 (COG0214), SNZ2 (COG0311)
